Organism: Rhodococcus oxybenzonivorans. Proteins placed by automatic annotation (unreviewed entries).

Sub-pathway: L-seryl-tRNA(Sec) from L-serine and tRNA(Sec)
Step 1 of 1: serine--tRNA ligase (EC 6.1.1.11). Genes: serS (CBI38_02120, A0A2S2BPJ5)
  tRNA(Ser) + L-serine + ATP = L-seryl-tRNA(Ser) + AMP + diphosphate + H(+) [RHEA:12292]
  tRNA(Sec) + L-serine + ATP = L-seryl-tRNA(Sec) + AMP + diphosphate + H(+) [RHEA:42580]

Pathway: selenocysteinyl-tRNA(Sec) biosynthesis (aminoacyl-trna biosynthesis) in Rhodococcus oxybenzonivorans.
